CTP biosynthesis via de novo pathway in Nocardioides albertanoniae

Class: Pyrimidine metabolism. Proteins placed by automatic annotation (unreviewed entries).

Sub-pathway: UDP from UMP (UMPK route)
Step 1 of 1: UMP kinase (EC 2.7.4.22). Genes: pyrH (FB381_3274, A0A543A9Z7)
  UMP + ATP = UDP + ADP [RHEA:24400]

Sub-pathway: CTP from UDP
Step 2 of 2: CTP synthase (glutamine hydrolyzing) (EC 6.3.4.2). Genes: pyrG (FB381_2630, A0A543A802)
  UTP + L-glutamine + ATP + H2O = CTP + L-glutamate + ADP + phosphate + 2 H(+) [RHEA:26426]
  L-glutamine + H2O = L-glutamate + NH4(+) [RHEA:15889]
  UTP + NH4(+) + ATP = CTP + ADP + phosphate + 2 H(+) [RHEA:16597]
